# Lipid metabolism > glycerolipid biosynthesis > phosphatidate > endoplasmic reticulum phosphatidate biosynthesis > glycerol-3-phosphate acyltransferase (GPAT4-8)

Organism: Sequoiadendron giganteum
Source: MapMan bin assignment (PLAZA 5.0)

Genes assigned to this bin (8):
SEGI_11226, SEGI_05728, SEGI_36290, SEGI_09475, SEGI_00394, SEGI_07250, SEGI_27922, SEGI_34362

Identifier: 5.2.1.2.2
Parent bin: Lipid metabolism > glycerolipid biosynthesis > phosphatidate > endoplasmic reticulum phosphatidate biosynthesis
